Taurine and hypotaurine metabolism - Edwardsiella anguillarum
KEGG pathway ete00430
Organism: Edwardsiella anguillarum (Prokaryotes > Bacteria > Enterobacteria > Edwardsiella)
The steps and any description are KEGG's general ones. This genome's genes are matched to them by orthology.
Class: Metabolism > Metabolism of other amino acids

Phosphate acetyltransferase-acetate kinase pathway, acetyl-CoA => acetate (module M00579, complete in this genome):
1. Acetyl-CoA <=> Acetyl phosphate. Acetyl-CoA + Orthophosphate <=> CoA + Acetyl phosphate (R00230, EC 2.3.1.8). Catalysed by phosphate acetyltransferase: pta (ETEE_0424).
2. Acetyl phosphate <=> Acetate. ATP + Acetate <=> ADP + Acetyl phosphate (R00315, EC 2.7.2.1). Catalysed by acetate kinase: ackA (ETEE_0423).

Further reactions:
- L-Cysteate => Taurine. L-Cysteate <=> Taurine + CO2 (R01682, EC 4.1.1.15). Catalysed by glutamate decarboxylase: gadB (ETEE_1091).
- L-Alanine <=> Pyruvate. L-Alanine + NAD+ + H2O <=> Pyruvate + Ammonia + NADH + H+ (R00396, EC 1.4.1.1). Catalysed by alanine dehydrogenase: ald (ETEE_0730).
- 3-Sulfino-L-alanine => Hypotaurine. 3-Sulfino-L-alanine <=> Hypotaurine + CO2 (R02466, EC 4.1.1.15). Catalysed by glutamate decarboxylase: gadB.

Modules complete in this genome:
- Phosphate acetyltransferase-acetate kinase pathway, acetyl-CoA => acetate (M00579)
